Proline degradation in Mahella australiensis 50-1 BON

Genome GCF_000213255.1 (Clostridia); 1 of 2 orthologous groups present.

- AdhE, Succinate-semialdehyde dehydrogenase (COG1012; EC 1.2.1.16): MAHAU_RS04045 (WP_013780447.1, 473 aa), MAHAU_RS04090 (WP_013780456.1, 481 aa), MAHAU_RS06545 (WP_013780938.1, 481 aa), MAHAU_RS10515 (WP_013781711.1, 491 aa), MAHAU_RS11645 (WP_013781927.1, 867 aa), MAHAU_RS13405 (WP_041644723.1, 477 aa), MAHAU_RS13570 (WP_013782295.1, 507 aa)
Not found in this genome: PutA (COG0506)
